EMBL GEMs Corynebacterium riegelii PUDD 83A45: Vitamins and Cofactor Biosynthesis
Organism: Corynebacterium riegelii PUDD 83A45
6 reactions and 4 genes.
The model file names no subsystems; reactions are grouped by the subsystem or pathway that their identifiers have in BiGG, VMH, KEGG or MetaCyc, so a group may be only a fragment of its pathway.

reaction | equation | compartment | EC | gene rule | PMID
ACPS: Acyl Carrier Protein Synthase | Coenzyme A + H2O → 2 H+ + Pantetheine 4'-phosphate + Adenosine 3',5'-bisphosphate | cytosol | 3.6.1.- | AK829_RS09005 [WP_052205545_1] | -
HMPK2: Hydroxymethylpyrimidine kinase (CTP) | 4-Amino-5-hydroxymethyl-2-methylpyrimidine + CTP → 4-Amino-2-methyl-5-phosphomethylpyrimidine + CDP + H+ | cytosol | - | WP_083439773.1 | -
HMPK3: Hydroxymethylpyrimidine kinase (UTP) | 4-Amino-5-hydroxymethyl-2-methylpyrimidine + UTP → 4-Amino-2-methyl-5-phosphomethylpyrimidine + H+ + UDP | cytosol | - | WP_083439773.1 | -
HMPK4: Hydroxymethylpyrimidine kinase (GTP) | 4-Amino-5-hydroxymethyl-2-methylpyrimidine + GTP → 4-Amino-2-methyl-5-phosphomethylpyrimidine + GDP + H+ | cytosol | - | WP_083439773.1 | -
MECDPDH4: 2C-methyl-D-erythritol 2,4 cyclodiphosphate dehydratase | 2-C-methyl-D-erythritol 2,4-cyclodiphosphate + H+ + Ferredoxin (reduced form 4:2) → 1-hydroxy-2-methyl-2-(E)-butenyl 4-diphosphate + H2O + Ferredoxin (oxidized form 4:2) | cytosol | - | ispG [WP_052203828_1] | -
PPNCL: Phosphopantothenate-cysteine ligase | D-4'-Phosphopantothenate + CTP + L-Cysteine → N-((R)-4-Phosphopantothenoyl)-L-cysteine + CDP + H+ + Phosphate | cytosol | 6.3.2.5 | coaBC [WP_052206352_1] | -

Genes: AK829_RS09005, WP_083439773.1, ispG, coaBC